Path2Models BMID000000141930: Glycine, serine and threonine metabolism
Organism: Pyrenophora teres f. teres (strain 0-1)
34 reactions and 32 genes.
The model assigns no subsystems; reactions are grouped by the KEGG pathway of their KEGG reaction, so a group may be only a fragment of its pathway. Arrows are two-way because the pipeline did not curate directions.

1. L-serine hydro-lyase (adding homocysteine; L-cystathionine-forming), EC 4.2.1.22
   H2O + L-cystathionine dizwitterion ⇌ homocysteine zwitterion + L-serine  (intracellular)
   Genes: PTT_02279

2. Trimethylaminoacetate:L-homosysteine S-methyltransferase, EC 2.1.1.5
   homocysteine zwitterion + betaine ⇌ N,N-dimethylglycine zwitterion + L-methionine zwitterion  (intracellular)
   Genes: PTT_04937 or PTT_06783

3. L-Serine:glyoxylate aminotransferase, EC 2.6.1.45
   L-serine + glyoxylate ⇌ glycine + 3-hydroxypyruvate  (intracellular)
   Genes: PTT_19689 or PTT_16353 or PTT_16479

4. L-Allothreonine acetaldehyde-lyase, EC 4.1.2.48, 4.1.2.49, 4.1.2.5
   glycine + acetaldehyde ⇌ L-allothreonine zwitterion  (intracellular)
   Genes: PTT_07482

5. 5,10-Methylenetetrahydrofolate:glycine hydroxymethyltransferase, EC 2.1.2.1
   (6R)-5,10-methylenetetrahydrofolate + H2O + glycine ⇌ L-serine + (6S)-5,6,7,8-tetrahydrofolate  (intracellular)
   Genes: PTT_16353 or PTT_16479 or PTT_09407

6. L-Serine:pyruvate aminotransferase, EC 2.6.1.51
   pyruvate + L-serine ⇌ L-alanine zwitterion + 3-hydroxypyruvate  (intracellular)
   Genes: PTT_19689

7. D-Glycerate:NAD+ 2-oxidoreductase, EC 1.1.1.26, 1.1.1.29, 1.1.1.79, 1.1.1.81
   H(+) + NADH(2-) + 3-hydroxypyruvate ⇌ D-glycerate + NAD(+)  (intracellular)
   Genes: PTT_17661

8. ATP:(R)-glycerate 3-phosphotransferase, EC 2.7.1.31
   H(+) + 3-phospho-D-glycerate + ADP ⇌ D-glycerate + ATP  (intracellular)
   Genes: PTT_01687

9. D-Glycerate:NADP+ 2-oxidoreductase, EC 1.1.1.79, 1.1.1.81, 1.1.1.92
   H(+) + 3-hydroxypyruvate + NADPH ⇌ D-glycerate + NADP(+)  (intracellular)
   Genes: PTT_17661

10. p-Cumic alcohol:NADP+ oxidoreductase, EC 1.2.1.8
   H2O + betaine aldehyde + NADP(+) ⇌ 2 H(+) + betaine + NADPH  (intracellular)
   Genes: PTT_10408

11. p-cumic alcohol:NAD+ oxidoreductase, EC 1.2.1.3, 1.2.1.8
   H2O + betaine aldehyde + NAD(+) ⇌ 2 H(+) + NADH(2-) + betaine  (intracellular)
   Genes: PTT_10408

12. 3-Phospho-D-glycerate:NAD+ 2-oxidoreductase, EC 1.1.1.95
   H(+) + NADH(2-) + 3-phospho-hydroxypyruvate ⇌ 3-phospho-D-glycerate + NAD(+)  (intracellular)
   Genes: PTT_17253 or PTT_19469

13. 2-Phospho-D-glycerate 2,3-phosphomutase, EC 5.4.2.1, 5.4.2.4
   3-phospho-D-glycerate ⇌ 2-phospho-D-glycerate  (intracellular)
   Genes: PTT_09083 or PTT_16097

14. L-Homoserine:NAD+ oxidoreductase, EC 1.1.1.3
   H(+) + NADH(2-) + L-aspartate 4-semialdehyde ⇌ L-homoserine zwitterion + NAD(+)  (intracellular)
   Genes: PTT_11276

15. L-homoserine:NADP+ oxidoreductase, EC 1.1.1.3
   H(+) + L-aspartate 4-semialdehyde + NADPH ⇌ L-homoserine zwitterion + NADP(+)  (intracellular)
   Genes: PTT_11276

16. L-Aspartate-4-semialdehyde:NADP+ oxidoreductase (phosphorylating), EC 1.2.1.11
   H(+) + 4-phosphonato-L-aspartic acid(2-) + NADPH ⇌ L-aspartate 4-semialdehyde + NADP(+) + phosphate  (intracellular)
   Genes: PTT_16391

17. dihydrolipoylprotein:NAD+ oxidoreductase, EC 1.8.1.4
   H(+) + NADH(2-) + lipoylprotein ⇌ dihydrolipoylprotein + NAD(+)  (intracellular)
   Genes: PTT_17931

18. S-aminomethyldihydrolipoylprotein:(6S)-tetrahydrofolate aminomethyltransferase (ammonia-forming), EC 2.1.2.10
   NH4(+) + dihydrolipoylprotein + (6R)-5,10-methylenetetrahydrofolate ⇌ (6S)-5,6,7,8-tetrahydrofolate + S(8)-aminomethyldihydrolipoylprotein  (intracellular)
   Genes: PTT_09407 or PTT_16353 or PTT_16479

19. glycine:lipoylprotein oxidoreductase (decarboxylating and acceptor-aminomethylating), EC 1.4.4.2
   CO(2) + S(8)-aminomethyldihydrolipoylprotein ⇌ glycine + lipoylprotein  (intracellular)
   Genes: PTT_19950

20. L-threonine acetaldehyde-lyase (glycine-forming), EC 4.1.2.48, 4.1.2.5
   glycine + acetaldehyde ⇌ L-threonine zwitterion  (intracellular)
   Genes: PTT_07482

21. L-threonine ammonia-lyase (2-oxobutanoate-forming), EC 4.3.1.19
   NH4(+) + 2-oxobutanoate ⇌ L-threonine zwitterion  (intracellular)
   Genes: PTT_08434 or PTT_10000

22. O-phospho-L-homoserine phosphate-lyase (adding water;L-threonine-forming), EC 4.2.3.1, 4.2.99.2
   O-phosphonato-L-homoserine(2-) + H2O ⇌ L-threonine zwitterion + phosphate  (intracellular)
   Genes: PTT_19137

23. succinyl-CoA:glycine C-succinyltransferase (decarboxylating), EC 2.3.1.37
   H(+) + glycine + succinyl-CoA(5-) ⇌ CoA + CO(2) + 5-aminolevulinate  (intracellular)
   Genes: PTT_15437

24. Glycine:2-oxoglutarate aminotransferase, EC 2.6.1.4, 2.6.1.44
   2-oxoglutarate + glycine ⇌ glyoxylate + L-glutamate  (intracellular)
   Genes: PTT_19689

25. 3-Phosphoserine:2-oxoglutarate aminotransferase, EC 2.6.1.52
   2-oxoglutarate + O-phospho-L-serine ⇌ 3-phospho-hydroxypyruvate + L-glutamate  (intracellular)
   Genes: PTT_19521

26. Glycine:ferricytochrome-c oxidoreductase (deaminating), EC 1.4.2.1
   H2O + 2 ferricytochrome c + glycine ⇌ 2 H(+) + NH4(+) + 2 ferrocytochrome c + glyoxylate  (intracellular)
   Genes: PTT_19689

27. glycine:oxygen oxidoreductase (deaminating), EC 1.4.3.19, 1.4.3.3
   H2O + glycine + dioxygen ⇌ NH4(+) + hydrogen peroxide + glyoxylate  (intracellular)
   Genes: PTT_19689

28. L-cystathionine cysteine-lyase (deaminating; 2-oxobutanoate-forming), EC 4.4.1.1
   H2O + L-cystathionine dizwitterion ⇌ NH4(+) + 2-oxobutanoate + L-cysteine zwitterion  (intracellular)
   Genes: PTT_17380

29. L-serine hydro-lyase (adding hydrogen sulfide, L-cysteine-forming), EC 4.2.1.22, 4.4.1.1
   H2O + L-cysteine zwitterion ⇌ H(+) + L-serine + hydrogen sulfide  (intracellular)
   Genes: PTT_02279

30. O-phospho-L-serine phosphohydrolase, EC 3.1.3.2, 3.1.3.26, 3.1.3.3, 3.1.3.8
   H2O + O-phospho-L-serine ⇌ L-serine + phosphate  (intracellular)
   Genes: PTT_10100

31. L-serine ammonia-lyase, EC 4.2.1.13, 4.3.1.15, 4.3.1.17, 4.3.1.19
   NH4(+) + pyruvate ⇌ L-serine  (intracellular)
   Genes: PTT_08434 or PTT_10000

32. CDP-diacylglycerol:L-serine 3-phosphatidyltransferase, EC 2.7.8.8
   H(+) + CMP + 3-sn-phosphatidyl-L-serine ⇌ a CDP-diacylglycerol + L-serine  (intracellular)
   Genes: PTT_02102

33. aminoacetone:oxygen oxidoreductase(deaminating), EC 1.4.3.21, 1.4.3.4
   NH4(+) + hydrogen peroxide + methylglyoxal ⇌ ammonioacetone + H2O + dioxygen  (intracellular)
   Genes: PTT_08184 or PTT_09107 or PTT_10091 or PTT_12464

34. ATP:L-aspartate 4-phosphotransferase, EC 2.7.2.4
   ATP + L-aspartate(1-) ⇌ 4-phosphonato-L-aspartic acid(2-) + ADP  (intracellular)
   Genes: PTT_10886